A KEGG organism pathway
Organism: Paenacidovorax monticola (Prokaryotes > Bacteria > Betaproteobacteria > Paenacidovorax)
The steps and any description are KEGG's general ones. This genome's genes are matched to them by orthology.

## Reactions
- D-Glucose 1-phosphate => dTDP-glucose. dTTP + D-Glucose 1-phosphate <=> Diphosphate + dTDP-glucose (R02328, EC 2.7.7.24). Catalysed by glucose-1-phosphate thymidylyltransferase: rfbA (H9L24_18250).
- dTDP-glucose => dTDP-4-oxo-6-deoxy-D-glucose. dTDP-glucose <=> dTDP-4-oxo-6-deoxy-D-glucose + H2O (R06513, EC 4.2.1.46). Catalysed by dTDP-glucose 4,6-dehydratase: rfbB (H9L24_18240).

## Compounds on the reference map, across all species
D-Glucose 1-phosphate; dTDP-glucose; dTDP-4-amino-4,6-dideoxy-D-glucose; Acarbose; dTDP-4-oxo-6-deoxy-D-glucose; Validamycin A; 2-epi-5-epi-Valiolone; 2-epi-5-epi-Valiolone 7-phosphate; 5-epi-Valiolone 7-phosphate; 5-epi-Valiolone; 2-Keto-5-epi-valiolone; Valienone; Valienone 7-phosphate; Salbostatin; Cetoniacytone A; Validoxylamine A; alpha-D-Sedoheptulopyranose 7-phosphate; Acarbose 7IV-phosphate; 5-epi-Valiolol 7-phosphate; 1-epi-Valienol 7-phosphate; 1,7-Diphospho-1-epi-valienol; NDP-1-epi-valienol 7-phosphate; dTDP-acarviose-7-phosphate; 1-epi-Valienol 1-phosphate; NDP-1-epi-valienol; Salbostatin 6'-phosphate; Validamine 7-phosphate; Validone 7-phosphate; Validoxylamine A 7'-phosphate; 2-Amino-5-epi-valiolone; 2-Aminovalienone; Cetoniacytone B; Validamycin B; Valienol 1-phosphate; GDP-valienol; Valienol 7-phosphate

The pathway described above: Acarbose and validamycin biosynthesis - Paenacidovorax monticola
KEGG pathway amon00525
Class: Metabolism > Biosynthesis of other secondary metabolites

## Related pathways
- Pentose phosphate pathway; Amino sugar and nucleotide sugar metabolism
